# External stimuli response > salinity > gibberellin-abscisic acid signalling pathways crosstalk

Organism: Magnolia biondii
Source: MapMan bin assignment (PLAZA 5.0)

External stimuli response > salinity > gibberellin-abscisic acid signalling pathways crosstalk > transcription factor (DELLA) (3):
- MBI04_g33808_MAGBIO
- MBI12_g33081_MAGBIO
- MBI19_g16173_MAGBIO

External stimuli response > salinity > gibberellin-abscisic acid signalling pathways crosstalk > ubiquitin protein ligase (XERICO) (3):
- MBI07_g28241_MAGBIO
- MBI14_g46785_MAGBIO
- MBI15_g38537_MAGBIO

Identifier: 26.6.2
Parent bin: External stimuli response > salinity
Child terms with annotated genes: External stimuli response > salinity > gibberellin-abscisic acid signalling pathways crosstalk > transcription factor (DELLA) (3); External stimuli response > salinity > gibberellin-abscisic acid signalling pathways crosstalk > ubiquitin protein ligase (XERICO) (3)
